# Multi-process regulation > Programmed Cell Death (PCD) system > suppressor (BI-1)

Organism: Marchantia polymorpha
Source: MapMan bin assignment (MapMan store resource 538)

Genes assigned to this bin (1):
- mapoly0020s0020

Identifier: 27.2.3
Parent bin: Multi-process regulation > Programmed Cell Death (PCD) system
